Sulfur metabolism in Paenibacillus graminis RSA19
Subsystem of AGORA2 Paenibacillus graminis RSA19, a genome-scale metabolic model of Paenibacillus graminis RSA19, version 2.01. It holds 4 reactions and 15 genes.
Reactions are grouped by the subsystem they have in other AGORA2 strains.

reaction | equation | compartment | EC | gene rule | PMID
Sulfite reductase (ferredoxin) | 3 Oxidized ferredoxin + 3 Water + Hydrogen sulfide <-> 3 Reduced ferredoxin + 2 proton + Sulfite | cytoplasm | 1.8.7.1 | Paenibacillus_graminis_RSA19.RAST.CDS.5179 | -
sulfite reductase (NADPH2) | 3 Water + Hydrogen sulfide + 3 Nicotinamide adenine dinucleotide phosphate <-> 5 proton + 3 Nicotinamide adenine dinucleotide phosphate - reduced + Sulfite | cytoplasm | 1.8.2.2 | (Paenibacillus_graminis_RSA19.RAST.CDS.2835 or Paenibacillus_graminis_RSA19.RAST.CDS.2192) and (Paenibacillus_graminis_RSA19.RAST.CDS.898 or Paenibacillus_graminis_RSA19.RAST.CDS.6213 or Paenibacillus_graminis_RSA19.RAST.CDS.2193) | -
AMP,sulfite:thioredoxin-disulfide oxidoreductase(adenosine-5-phosphosulfate-forming) | Water + Phosphoadenosine phosphosulfate + Reduced thioredoxin -> AMP + 2 proton + hydrogenphosphate + Sulfite + Oxidized thioredoxin | cytoplasm | 1.8.4.10 | Paenibacillus_graminis_RSA19.RAST.CDS.4221 and Paenibacillus_graminis_RSA19.RAST.CDS.4221 | -
Thioredoxin reductase (EC 1.8.1.9) | proton + Nicotinamide adenine dinucleotide phosphate - reduced + Oxidized thioredoxin <-> Nicotinamide adenine dinucleotide phosphate + Reduced thioredoxin | cytoplasm | 1.8.1.9 | Paenibacillus_graminis_RSA19.RAST.CDS.5237 or Paenibacillus_graminis_RSA19.RAST.CDS.1830 or Paenibacillus_graminis_RSA19.RAST.CDS.4841 or Paenibacillus_graminis_RSA19.RAST.CDS.2380 or Paenibacillus_graminis_RSA19.RAST.CDS.1683 or Paenibacillus_graminis_RSA19.RAST.CDS.5583 or Paenibacillus_graminis_RSA19.RAST.CDS.1588 or Paenibacillus_graminis_RSA19.RAST.CDS.1442 | -

Genes: Paenibacillus_graminis_RSA19.RAST.CDS.5179, Paenibacillus_graminis_RSA19.RAST.CDS.4221, Paenibacillus_graminis_RSA19.RAST.CDS.2835, Paenibacillus_graminis_RSA19.RAST.CDS.2192, Paenibacillus_graminis_RSA19.RAST.CDS.898, Paenibacillus_graminis_RSA19.RAST.CDS.6213, Paenibacillus_graminis_RSA19.RAST.CDS.2193, Paenibacillus_graminis_RSA19.RAST.CDS.5237, Paenibacillus_graminis_RSA19.RAST.CDS.1830, Paenibacillus_graminis_RSA19.RAST.CDS.4841, Paenibacillus_graminis_RSA19.RAST.CDS.2380, Paenibacillus_graminis_RSA19.RAST.CDS.1683, Paenibacillus_graminis_RSA19.RAST.CDS.5583, Paenibacillus_graminis_RSA19.RAST.CDS.1588, Paenibacillus_graminis_RSA19.RAST.CDS.1442